L-threonine biosynthesis in Spirosoma montaniterrae

Class: Amino-acid biosynthesis. Proteins placed by automatic annotation (unreviewed entries).

Sub-pathway: L-threonine from L-aspartate
Step 1 of 5: aspartate kinase (EC 2.7.2.4). Genes: AWR27_21905 (A0A1P9X281), AWR27_20955 (A0A1P9X4Q5)
  L-aspartate + ATP = 4-phospho-L-aspartate + ADP [RHEA:23776]
Step 1 of 5: aspartate kinase (EC 2.7.2.4); homoserine dehydrogenase (EC 1.1.1.3). Genes: AWR27_24580 (A0A1P9X3J7)
  L-aspartate + ATP = 4-phospho-L-aspartate + ADP [RHEA:23776]
  L-homoserine + NAD(+) = L-aspartate 4-semialdehyde + NADH + H(+) [RHEA:15757]
  L-homoserine + NADP(+) = L-aspartate 4-semialdehyde + NADPH + H(+) [RHEA:15761]
Step 2 of 5: aspartate-semialdehyde dehydrogenase (EC 1.2.1.11). Genes: asd (AWR27_17420, A0A1P9X026)
  L-aspartate 4-semialdehyde + phosphate + NADP(+) = 4-phospho-L-aspartate + NADPH + H(+) [RHEA:24284]
Step 4 of 5: homoserine kinase (EC 2.7.1.39). Genes: thrB (AWR27_17965, A0A1P9X076)
  L-homoserine + ATP = O-phospho-L-homoserine + ADP + H(+) [RHEA:13985]
Step 5 of 5: threonine synthase (EC 4.2.3.1). Genes: AWR27_20355 (A0A1P9X1G4)
  O-phospho-L-homoserine + H2O = L-threonine + phosphate [RHEA:10840]
